7,8-dihydroneopterin triphosphate biosynthesis in Aquabacter spiritensis

Class: Cofactor biosynthesis. Proteins placed by automatic annotation (unreviewed entries).

Sub-pathway: 7,8-dihydroneopterin triphosphate from GTP
Step 1 of 1: GTP cyclohydrolase I (EC 3.5.4.16). Genes: folE (EDC64_101337, A0A4V2UYN3)
  GTP + H2O = 7,8-dihydroneopterin 3'-triphosphate + formate + H(+) [RHEA:17473]
